Organism: Hyphobacterium CCMP332, genome GCF_014323565.1 (Alphaproteobacteria); 2 of 5 orthologous groups of one pathway present.

- XapA, Purine nucleoside phosphorylase (COG0005; EC 2.4.2.1): HXX25_RS01645 (WP_187166800.1, 290 aa)
  (1) a purine D-ribonucleoside + phosphate = a purine nucleobase + alpha-D-ribose 1-phosphate. (2) a purine 2'-deoxy-D-ribonucleoside + phosphate = a purine nucleobase + 2-deoxy-alpha-D-ribose 1-phosphate
- Apt, Adenine/guanine phosphoribosyltransferases (COG0503; EC 2.4.2.7): HXX25_RS01665 (WP_187166804.1, 176 aa)
  AMP + diphosphate = 5-phospho-alpha-D-ribose 1-diphosphate + adenine
Not found in this genome: DeoD (COG0813), HptA (COG0634), Hpt1 (COG2236)

Pathway or system: Purine salvage.
